L-proline biosynthesis in Yersinia ruckeri

Class: Amino-acid biosynthesis. Proteins placed by automatic annotation (unreviewed entries).

Sub-pathway: L-glutamate 5-semialdehyde from L-glutamate
Step 1 of 2: glutamate 5-kinase (EC 2.7.2.11). Genes: proB (NCTC10476_01235, A0A380QMZ2)
  L-glutamate + ATP = L-glutamyl 5-phosphate + ADP [RHEA:14877]
Step 2 of 2: glutamate-5-semialdehyde dehydrogenase (EC 1.2.1.41). Genes: proA (NCTC10476_01234, A0A085U545)
  L-glutamate 5-semialdehyde + phosphate + NADP(+) = L-glutamyl 5-phosphate + NADPH + H(+) [RHEA:19541]

Sub-pathway: L-proline from L-glutamate 5-semialdehyde
Step 1 of 1: pyrroline-5-carboxylate reductase (EC 1.5.1.2). Genes: proC (NCTC10476_02737, A0A085UB29)
  L-proline + NAD(+) = (S)-1-pyrroline-5-carboxylate + NADH + 2 H(+) [RHEA:14105]
  L-proline + NADP(+) = (S)-1-pyrroline-5-carboxylate + NADPH + 2 H(+) [RHEA:14109]
